Clusters of the STRING functional association network
Organism: Arachis hypogaea

Lipid transport, and Patatin-like phospholipase: A0A444WT34, A0A444WVN5, A0A444WVS2, A0A444WVT5, Ahy_B10g101713, Ahy_B09g094561, Ahy_B09g099026, Ahy_B09g098884, Ahy_B09g099065, Ahy_B08g089329, Ahy_B06g079983, Ahy_B06g080623, Ahy_B06g080726, Ahy_B04g069817, Ahy_B04g070538, Ahy_B03g067696, Ahy_B02g058192, Ahy_B01g053392, Ahy_A10g050494, Ahy_A09g041474, Ahy_A09g041731, Ahy_A08g037806, Ahy_A07g035176, Ahy_A06g026212, Ahy_A06g026499, Ahy_A06g027148, Ahy_A05g021751, Ahy_A05g023022, Ahy_A04g017226, Ahy_A04g018509, Ahy_A04g020876, Ahy_A03g016483, Ahy_A02g005277, Ahy_A02g006170, Ahy_A02g006985, Ahy_A02g008718, Ahy_A01g001268
Lipid transport, and Patatin-like phospholipase: A0A444WT34, A0A444WVN5, A0A444WVS2, A0A444WVT5, Ahy_B10g101713, Ahy_B09g094561, Ahy_B09g099026, Ahy_B09g098884, Ahy_B09g099065, Ahy_B08g089329, Ahy_B06g079983, Ahy_B06g080623, Ahy_B06g080726, Ahy_B04g069817, Ahy_B02g058192, Ahy_A10g050494, Ahy_A09g041474, Ahy_A08g037806, Ahy_A07g035176, Ahy_A06g026212, Ahy_A06g026499, Ahy_A06g027148, Ahy_A05g021751, Ahy_A05g023022, Ahy_A04g017226, Ahy_A04g018509, Ahy_A04g020876, Ahy_A03g016483, Ahy_A02g005277, Ahy_A02g006170, Ahy_A02g008718, Ahy_A01g001268
Lipid transport, and Patatin-like phospholipase: A0A444WT34, A0A444WVN5, A0A444WVS2, A0A444WVT5, Ahy_B10g101713, Ahy_B09g094561, Ahy_B09g099065, Ahy_B08g089329, Ahy_B06g080623, Ahy_B06g080726, Ahy_B04g069817, Ahy_B02g058192, Ahy_A10g050494, Ahy_A09g041474, Ahy_A08g037806, Ahy_A07g035176, Ahy_A06g026212, Ahy_A06g026499, Ahy_A06g027148, Ahy_A05g021751, Ahy_A05g023022, Ahy_A04g018509, Ahy_A03g016483, Ahy_A02g005277, Ahy_A02g006170, Ahy_A01g001268
Synaptotagmin, SMP domain, and Patatin-like phospholipase: A0A444WT34, A0A444WVS2, Ahy_B10g101713, Ahy_B06g080623, Ahy_B06g080726, Ahy_B02g058192, Ahy_A08g037806, Ahy_A07g035176, Ahy_A06g026212, Ahy_A06g026499, Ahy_A05g021751, Ahy_A02g005277, Ahy_A02g006170
Synaptotagmin, SMP domain, and Patatin-like phospholipase: A0A444WVS2, Ahy_B06g080623, Ahy_A06g026212, Ahy_A06g026499, Ahy_A02g006170
Lipid transport, and Patatin-like phospholipase: A0A444WVN5, A0A444WVT5, Ahy_B09g094561, Ahy_B09g099065, Ahy_B08g089329, Ahy_B04g069817, Ahy_A10g050494, Ahy_A09g041474, Ahy_A06g027148, Ahy_A05g023022, Ahy_A04g018509, Ahy_A03g016483, Ahy_A01g001268
Lipid transport, and Patatin-like phospholipase: A0A444WVT5, Ahy_B09g094561, Ahy_A05g023022, Ahy_A04g018509, Ahy_A03g016483
Mixed, incl. Cytochrome b561 and DOMON domain-containing protein, and Potassium transport: Ahy_B10g100412, Ahy_B07g088897, Ahy_A04g021399, Ahy_B03g064288, Ahy_B03g066094, Ahy_A07g031052, Ahy_A06g029409, Ahy_A04g017761, Ahy_A03g012770, Ahy_A03g016337
Cytochrome b561 and DOMON domain-containing protein, and C-terminus of AA_permease: Ahy_B07g088897, Ahy_A07g031052, Ahy_A06g029409, Ahy_A04g017761, Ahy_A03g016337
Mixed, incl. Mechanosensitive ion channel, and Inorganic H+ pyrophosphatase: A0A444WW26, Ahy_B10g100307, Ahy_B10g100454, Ahy_B10g101417, Ahy_B10g104136, Ahy_B10g104771, Ahy_B10g106117, Ahy_B09g094650, Ahy_B09g094669, Ahy_B09g094665, Ahy_B09g099690, Ahy_B06g079944, Ahy_B06g080790, Ahy_B06g084054, Ahy_B04g070238, Ahy_B03g062126, Ahy_B03g065461, Ahy_B02g057316, Ahy_B02g057359, Ahy_B02g060287, Ahy_B01g051740, Ahy_B01g055295, Ahy_A10g048282, Ahy_A10g048752, Ahy_A10g050685, Ahy_A09g041889, Ahy_A09g042168, Ahy_A09g044820, Ahy_A09g046664, Ahy_A08g038546, Ahy_A08g038544, Ahy_A07g033387, Ahy_A07g033390, Ahy_A06g027195, Ahy_A06g027456, Ahy_A06g029120, Ahy_A05g021748, Ahy_A03g010458, Ahy_A03g012405, Ahy_A03g013892, Ahy_A02g009895, Ahy_A02g009917, Ahy_A01g002807, Ahy_A01g003758, Ahy_A01g004359, Ahy_B09g099956
Mixed, incl. Inorganic H+ pyrophosphatase, and Ion channel: Ahy_B10g100454, Ahy_B10g101417, Ahy_B10g104136, Ahy_B10g106117, Ahy_B09g094669, Ahy_B09g094665, Ahy_B06g080790, Ahy_B06g084054, Ahy_B04g070238, Ahy_B03g062126, Ahy_B02g057316, Ahy_B01g051740, Ahy_B01g055295, Ahy_A10g048752, Ahy_A10g050685, Ahy_A09g044820, Ahy_A09g046664, Ahy_A06g027195, Ahy_A06g027456, Ahy_A06g029120, Ahy_A05g021748, Ahy_A03g010458, Ahy_A03g012405, Ahy_A02g009917, Ahy_A01g002807, Ahy_A01g004359
Inorganic H+ pyrophosphatase, and Sodium ion import across plasma membrane: Ahy_B10g106117, Ahy_B09g094669, Ahy_B09g094665, Ahy_B06g084054, Ahy_B04g070238, Ahy_B02g057316, Ahy_B01g051740, Ahy_B01g055295, Ahy_A09g044820, Ahy_A09g046664, Ahy_A06g027456, Ahy_A06g029120, Ahy_A05g021748, Ahy_A02g009917, Ahy_A01g004359
Inorganic H+ pyrophosphatase, and Megagametogenesis: Ahy_B02g057316, Ahy_B01g051740, Ahy_B01g055295, Ahy_A02g009917, Ahy_A01g004359
Sodium ion import across plasma membrane, and Inorganic H+ pyrophosphatase: Ahy_B10g106117, Ahy_B09g094669, Ahy_B04g070238, Ahy_A06g027456, Ahy_A05g021748
Ion channel, and Potassium transporter: Ahy_B10g100454, Ahy_B10g101417, Ahy_B10g104136, Ahy_B06g080790, Ahy_B03g062126, Ahy_A10g048752, Ahy_A10g050685, Ahy_A06g027195, Ahy_A03g010458, Ahy_A03g012405, Ahy_A01g002807
KHA, dimerisation domain of potassium ion channel, and Potassium transporter: Ahy_B10g100454, Ahy_B10g101417, Ahy_B10g104136, Ahy_A10g048752, Ahy_A10g050685, Ahy_A03g012405
Mechanosensitive ion channel, and Bax inhibitor 1-related: A0A444WW26, Ahy_B10g100307, Ahy_B10g104771, Ahy_B09g094650, Ahy_B09g099690, Ahy_B06g079944, Ahy_B03g065461, Ahy_B02g057359, Ahy_B02g060287, Ahy_A10g048282, Ahy_A09g041889, Ahy_A09g042168, Ahy_A08g038546, Ahy_A08g038544, Ahy_A07g033387, Ahy_A07g033390, Ahy_A03g013892, Ahy_A02g009895, Ahy_A01g003758, Ahy_B09g099956
Mechanosensitive ion channel MscS, beta-domain superfamily: A0A444WW26, Ahy_B10g104771, Ahy_B06g079944, Ahy_B03g065461, Ahy_B02g057359, Ahy_B02g060287, Ahy_A10g048282, Ahy_A08g038546, Ahy_A07g033387, Ahy_A03g013892, Ahy_A02g009895
Mechanosensitive ion channel MscS, transmembrane-2, and Mechanosensitive ion channel MscS-like, plants/fungi: Ahy_B10g104771, Ahy_B02g057359, Ahy_B02g060287, Ahy_A10g048282, Ahy_A07g033387, Ahy_A02g009895
Mechanosensitive ion channel MscS-like, plants/fungi, and Ethylene-activated signaling pathway: Ahy_B10g100307, Ahy_B09g094650, Ahy_A09g042168, Ahy_A01g003758, Ahy_B09g099956
Mixed, incl. Drug-mediated inhibition of CDK4/CDK6 activity, and Protein kinase inhibitor activity: A0A444WNB0, A0A444WT46, Ahy_B10g100616, Ahy_B10g106096, Ahy_B09g095609, Ahy_B09g098337, Ahy_B09g100023, Ahy_B08g088990, Ahy_B08g093620, Ahy_B08g094213, Ahy_B07g086371, Ahy_B07g088895, Ahy_B05g074495, Ahy_B05g079549, Ahy_B04g070727, Ahy_B04g071172, Ahy_B03g061832, Ahy_B03g062839, Ahy_B03g066960, Ahy_B02g057975, Ahy_B01g053132, Ahy_B01g054223, Ahy_B01g055208, Ahy_A10g047175, Ahy_A10g051207, Ahy_A09g041366, Ahy_A09g042235, Ahy_A09g042936, Ahy_A08g038512, Ahy_A08g039703, Ahy_A08g040639, Ahy_A07g031057, Ahy_A07g034534, Ahy_A07g036526, Ahy_A06g027646, Ahy_A05g023482, Ahy_A04g020256, Ahy_A04g021606, Ahy_A03g010182, Ahy_A03g011170, Ahy_A03g015419, Ahy_A03g015399, Ahy_A03g016695, Ahy_A02g009224, Ahy_A02g009227, Ahy_A01g000606, Ahy_A01g001351, Ahy_A01g001442, Ahy_A01g003356
Mixed, incl. Drug-mediated inhibition of CDK4/CDK6 activity, and Protein kinase inhibitor activity: A0A444WNB0, A0A444WT46, Ahy_B10g100616, Ahy_B10g106096, Ahy_B09g095609, Ahy_B09g098337, Ahy_B09g100023, Ahy_B08g088990, Ahy_B08g094213, Ahy_B07g086371, Ahy_B07g088895, Ahy_B05g074495, Ahy_B05g079549, Ahy_B04g071172, Ahy_B03g061832, Ahy_B03g062839, Ahy_B03g066960, Ahy_B02g057975, Ahy_B01g053132, Ahy_B01g054223, Ahy_B01g055208, Ahy_A10g047175, Ahy_A10g051207, Ahy_A09g041366, Ahy_A09g042235, Ahy_A09g042936, Ahy_A08g038512, Ahy_A08g040639, Ahy_A07g031057, Ahy_A07g034534, Ahy_A07g036526, Ahy_A06g027646, Ahy_A05g023482, Ahy_A04g021606, Ahy_A03g010182, Ahy_A03g011170, Ahy_A03g015419, Ahy_A03g015399, Ahy_A03g016695, Ahy_A02g009224, Ahy_A02g009227, Ahy_A01g000606, Ahy_A01g001351, Ahy_A01g003356
Mixed, incl. HCNGP-like protein, and Cyclin-dependent kinase 11/PITSLRE, catalytic domain: A0A444WNB0, Ahy_B10g100616, Ahy_B10g106096, Ahy_B09g095609, Ahy_B08g088990, Ahy_B07g088895, Ahy_B04g071172, Ahy_B03g061832, Ahy_B01g054223, Ahy_B01g055208, Ahy_A10g047175, Ahy_A10g051207, Ahy_A09g041366, Ahy_A08g040639, Ahy_A07g031057, Ahy_A07g034534, Ahy_A06g027646, Ahy_A03g010182, Ahy_A03g016695, Ahy_A02g009224, Ahy_A02g009227, Ahy_A01g001351
Mixed, incl. HCNGP-like protein, and Protein GAMETE EXPRESSED 3-like: Ahy_B10g100616, Ahy_B10g106096, Ahy_B09g095609, Ahy_B03g061832, Ahy_B01g054223, Ahy_A10g047175, Ahy_A10g051207, Ahy_A07g034534, Ahy_A06g027646, Ahy_A03g010182, Ahy_A02g009224, Ahy_A02g009227
Mixed, incl. Nuclear protein Es2, and Rtf2 RING-finger: Ahy_B07g088895, Ahy_B01g055208, Ahy_A09g041366, Ahy_A08g040639, Ahy_A07g031057, Ahy_A03g016695
Cyclin-dependent kinase inhibitor, and Cyclins are a family of proteins that control the progression of cells through the cell cycle by activating cyclin-dependent kinase (Cdk) enzymes.: A0A444WT46, Ahy_B09g098337, Ahy_B09g100023, Ahy_B08g094213, Ahy_B07g086371, Ahy_B05g074495, Ahy_B05g079549, Ahy_B03g062839, Ahy_B01g053132, Ahy_A09g042235, Ahy_A09g042936, Ahy_A08g038512, Ahy_A07g036526, Ahy_A05g023482, Ahy_A04g021606, Ahy_A03g011170, Ahy_A01g000606, Ahy_A01g003356
Cyclin-dependent kinase inhibitor, and Cyclins are a family of proteins that control the progression of cells through the cell cycle by activating cyclin-dependent kinase (Cdk) enzymes.: A0A444WT46, Ahy_B09g098337, Ahy_B07g086371, Ahy_B05g074495, Ahy_B05g079549, Ahy_B03g062839, Ahy_B01g053132, Ahy_A09g042936, Ahy_A08g038512, Ahy_A07g036526, Ahy_A05g023482, Ahy_A03g011170
Cyclin-dependent kinase inhibitor, and Cyclins are a family of proteins that control the progression of cells through the cell cycle by activating cyclin-dependent kinase (Cdk) enzymes.: A0A444WT46, Ahy_B09g098337, Ahy_B07g086371, Ahy_B05g079549, Ahy_A09g042936, Ahy_A08g038512, Ahy_A07g036526
E3 ubiquitin-protein ligase BOI-like, and Cyclins are a family of proteins that control the progression of cells through the cell cycle by activating cyclin-dependent kinase (Cdk) enzymes.: Ahy_B08g093620, Ahy_B04g070727, Ahy_A08g039703, Ahy_A04g020256, Ahy_A01g001442
Mixed, incl. Peptidase S8, subtilisin-related, and Signaling by ALK: Ahy_B10g100335, Ahy_B10g101408, Ahy_B10g101966, Ahy_B09g098713, Ahy_B09g099610, Ahy_B07g088955, Ahy_B06g085124, Ahy_B05g074021, Ahy_B05g075913, Ahy_B05g077696, Ahy_B05g078536, Ahy_B05g079145, Ahy_B04g069032, Ahy_B04g069866, Ahy_B04g070555, Ahy_B04g071916, Ahy_B04g073465, Ahy_B04g073476, Ahy_B03g062336, Ahy_B03g063045, Ahy_B03g064635, Ahy_B03g064900, Ahy_B03g064907, Ahy_B03g066000, Ahy_B03g067144, Ahy_B03g068285, Ahy_B03g068357, Ahy_B02g058043, Ahy_B02g058908, Ahy_B01g051431, Ahy_B01g055024, Ahy_B01g056219, Ahy_A08g037749, Ahy_A07g032075, Ahy_A07g034862, Ahy_A05g023222, Ahy_A05g025338, Ahy_A05g025657, Ahy_A04g017830, Ahy_A04g017838, Ahy_A04g017856, Ahy_A04g018396, Ahy_A04g020333, Ahy_A03g010115, Ahy_A03g010669, Ahy_A03g011367, Ahy_A03g013012, Ahy_A03g013274, Ahy_A03g016660, Ahy_A03g016723, Ahy_A02g005182, Ahy_A02g005599, Ahy_A02g006075, Ahy_A02g008432, Ahy_A02g009433, Ahy_A02g009542, Ahy_A01g000636, Ahy_A01g001574, Ahy_A01g003742, Ahy_A01g004015
Mixed, incl. Signaling by ALK, and ATF6 (ATF6-alpha) activates chaperones: Ahy_B10g101408, Ahy_B10g101966, Ahy_B09g099610, Ahy_B07g088955, Ahy_B05g077696, Ahy_B05g078536, Ahy_B05g079145, Ahy_B04g069032, Ahy_B04g069866, Ahy_B04g070555, Ahy_B04g073476, Ahy_B03g062336, Ahy_B03g064635, Ahy_B03g064900, Ahy_B03g064907, Ahy_B03g066000, Ahy_B03g067144, Ahy_B02g058908, Ahy_B01g051431, Ahy_B01g055024, Ahy_B01g056219, Ahy_A08g037749, Ahy_A07g034862, Ahy_A05g025657, Ahy_A04g017830, Ahy_A04g017838, Ahy_A04g017856, Ahy_A04g020333, Ahy_A03g010115, Ahy_A03g010669, Ahy_A03g013012, Ahy_A03g013274, Ahy_A03g016660, Ahy_A02g005599, Ahy_A02g008432, Ahy_A02g009433, Ahy_A02g009542, Ahy_A01g000636, Ahy_A01g001574, Ahy_A01g003742, Ahy_A01g004015
Mixed, incl. Signaling by ALK, and ATF6 (ATF6-alpha) activates chaperones: Ahy_B09g099610, Ahy_B07g088955, Ahy_B05g077696, Ahy_B05g078536, Ahy_B04g069866, Ahy_B04g070555, Ahy_B03g062336, Ahy_B03g064635, Ahy_B03g064900, Ahy_B03g064907, Ahy_B03g066000, Ahy_B03g067144, Ahy_B02g058908, Ahy_B01g051431, Ahy_B01g055024, Ahy_B01g056219, Ahy_A08g037749, Ahy_A07g034862, Ahy_A04g017838, Ahy_A04g017856, Ahy_A04g020333, Ahy_A03g010115, Ahy_A03g010669, Ahy_A03g013012, Ahy_A03g013274, Ahy_A03g016660, Ahy_A02g008432, Ahy_A02g009433, Ahy_A02g009542, Ahy_A01g000636, Ahy_A01g001574, Ahy_A01g003742, Ahy_A01g004015
Mixed, incl. Signaling by ALK, and NPC1-like: Ahy_B07g088955, Ahy_B05g077696, Ahy_B05g078536, Ahy_B04g070555, Ahy_B03g062336, Ahy_B03g064900, Ahy_B03g064907, Ahy_B03g066000, Ahy_B03g067144, Ahy_B02g058908, Ahy_B01g051431, Ahy_B01g055024, Ahy_A08g037749, Ahy_A07g034862, Ahy_A04g017838, Ahy_A04g020333, Ahy_A03g010115, Ahy_A03g010669, Ahy_A03g013012, Ahy_A03g016660, Ahy_A02g008432, Ahy_A01g000636, Ahy_A01g001574, Ahy_A01g004015
Mixed, incl. Signaling by ALK, and NPC1-like: Ahy_B07g088955, Ahy_B05g077696, Ahy_B05g078536, Ahy_B04g070555, Ahy_B03g062336, Ahy_B03g064907, Ahy_B03g067144, Ahy_B01g051431, Ahy_B01g055024, Ahy_A08g037749, Ahy_A07g034862, Ahy_A04g020333, Ahy_A03g010115, Ahy_A03g010669, Ahy_A03g013012, Ahy_A02g008432, Ahy_A01g001574, Ahy_A01g004015
NPC1-like, and Signaling by ALK: Ahy_B07g088955, Ahy_B05g077696, Ahy_B03g062336, Ahy_B03g064907, Ahy_B01g055024, Ahy_A08g037749, Ahy_A07g034862, Ahy_A04g020333, Ahy_A03g010115, Ahy_A03g010669, Ahy_A03g013012, Ahy_A02g008432, Ahy_A01g004015
Mixed, incl. NPC1-like, and Signaling by ALK: Ahy_B07g088955, Ahy_B05g077696, Ahy_B03g062336, Ahy_A03g010115, Ahy_A03g010669, Ahy_A02g008432, Ahy_A01g004015
Reversibly glycosylated polypeptide, and Capsule organization: Ahy_B08g091276, Ahy_B04g072266, Ahy_A10g047469, Ahy_A10g047891, Ahy_A05g024137, Ahy_A04g017468, Ahy_A04g018072
Mixed, incl. PA domain superfamily, and Ubiquitin protein ligase binding: Ahy_B09g099610, Ahy_B03g064635, Ahy_B01g056219, Ahy_A03g013274, Ahy_A01g003742
Peptidase S8, subtilisin-related: Ahy_B10g101408, Ahy_B10g101966, Ahy_B05g079145, Ahy_B04g069032, Ahy_B04g073476, Ahy_A05g025657, Ahy_A04g017830
Mixed, incl. Domain of unknown function DUF1117, and E3 ubiquitin-protein ligase BIG BROTHER: Ahy_B10g100335, Ahy_B09g098713, Ahy_B06g085124, Ahy_B05g074021, Ahy_B05g075913, Ahy_B04g071916, Ahy_B04g073465, Ahy_B03g063045, Ahy_B03g068285, Ahy_B03g068357, Ahy_B02g058043, Ahy_A07g032075, Ahy_A05g023222, Ahy_A04g018396, Ahy_A03g011367, Ahy_A03g016723, Ahy_A02g005182, Ahy_A02g006075
